# Retrograde endocannabinoid signaling - Rousettus aegyptiacus (Egyptian rousette)
KEGG pathway ray04723
Organism: Rousettus aegyptiacus (Egyptian rousette) (Eukaryotes > Animals > Mammals > Chiroptera)
Genes are placed on KEGG's reference pathway by orthology. The organism may not use every step.
Class: Organismal Systems > Nervous system

Interactions and regulation (reference wiring, genes placed by orthology)
- L-Glutamate activates GRIA1 group (GRIA1, GRIA2, GRIA3, GRIA4) and GRM1/GRM5.
- GRM1/GRM5 activates GNAQ.
- GNAQ activates PLCB3 group (PLCB3, PLCB1, PLCB2, PLCB4).
- PLCB3 group activates Diacylglycerol.
- Diacylglycerol activates PRKCA/PRKCB/PRKCG.
- D-myo-Inositol 1,4,5-trisphosphate activates ITPR1/ITPR2/ITPR3.
- Calcium cation activates PRKCA/PRKCB/PRKCG.
- 2-Arachidonoylglycerol activates CNR1.
- CNR1 activates GNAI2 group (GNAI2, GNAI3, GNAI1, GNAO1, GNB1, GNB2, GNB3, GNB4, GNB5, GNG2, GNG3, GNG4, GNG5, GNG7, GNG8, GNG10, GNG11, GNG14, GNG12, GNG13, GNGT1, GNGT2).
- GNAI2 group activates KCNJ3 group (KCNJ3, KCNJ6, KCNJ9, KCNJ5) and MAPK1 group (MAPK1, MAPK3, MAPK8, MAPK9, MAPK10, MAPK14, MAPK13, MAPK12, MAPK11).
- GNAI2 group inhibits CACNA1A/CACNA1B and ADCY1 group (ADCY1, ADCY2, ADCY3, ADCY4, ADCY5, ADCY6, ADCY7, ADCY8, ADCY9).
- Anandamide activates CNR1.
- ADCY1 group activates 3',5'-Cyclic AMP.
- 3',5'-Cyclic AMP activates PRKACB/PRKACA.
- 2-Arachidonoylglycerol is linked to CNR1 (relation type not given).
- CNR1 is linked to GNAI2 group (relation type not given).
- GNAI2 group is linked to ADCY1 group (relation type not given).
- ADCY1 group is linked to 3',5'-Cyclic AMP (relation type not given).
- 3',5'-Cyclic AMP is linked to PRKACB/PRKACA (relation type not given).
- PRKACB/PRKACA inhibits ND1 group (ND1, ND2, ND3, ND4, ND4L, ND5, ND6, NDUFV1, NDUFV2, NDUFV3, NDUFA1, NDUFA2, NDUFA3, COXFA4L2, COXFA4, NDUFA5, NDUFA6, NDUFA7, NDUFA8, NDUFA9, NDUFA10, NDUFAB1, NDUFA11, NDUFA12, NDUFA13, NDUFB1, NDUFB2, NDUFB3, NDUFB4, NDUFB5, NDUFB6, NDUFB7, NDUFB8, NDUFB9, NDUFB10, NDUFB11, NDUFS1, NDUFS2, NDUFS3, NDUFS4, NDUFS5, NDUFS6, NDUFS7, NDUFS8, NDUFC1, NDUFC2, 107500340 [NDUFA4]).
- Anandamide is linked to CNR1 (relation type not given).

Genes
- MGLL (107498621): monoglyceride lipase isoform X1 [K01054; EC 3.1.1.23]
- PRKCA (107510307): protein kinase C alpha type isoform X1 [K02677; EC 2.7.11.13]
- ND1 (3666157): NADH dehydrogenase subunit 1 [K03878; EC 7.1.1.2]
- ND2 (3666158): NADH dehydrogenase subunit 2 [K03879; EC 7.1.1.2]
- ND3 (3666159): NADH dehydrogenase subunit 3 [K03880; EC 7.1.1.2]
- ND4 (3666160): NADH dehydrogenase subunit 4 [K03881; EC 7.1.1.2]
- ND4L (3666161): NADH dehydrogenase subunit 4L [K03882; EC 7.1.1.2]
- ND5 (3666162): NADH dehydrogenase subunit 5 [K03883; EC 7.1.1.2]
- ND6 (3666163): NADH dehydrogenase subunit 6 [K03884; EC 7.1.1.2]
- NDUFS1 (107505180): NADH-ubiquinone oxidoreductase 75 kDa subunit, mitochondrial isoform X1 [K03934; EC 7.1.1.2]
- NDUFS2 (107504677): NADH dehydrogenase [ubiquinone] iron-sulfur protein 2, mitochondrial [K03935; EC 7.1.1.2]
- NDUFS3 (107511837): NADH dehydrogenase [ubiquinone] iron-sulfur protein 3, mitochondrial [K03936; EC 7.1.1.2]
- NDUFS4 (107509658): NADH dehydrogenase [ubiquinone] iron-sulfur protein 4, mitochondrial [K03937]
- NDUFS5 (107517069): NADH dehydrogenase [ubiquinone] iron-sulfur protein 5 [K03938]
- NDUFS6 (107499974): NADH dehydrogenase [ubiquinone] iron-sulfur protein 6, mitochondrial [K03939]
- NDUFS7 (107500941): NADH dehydrogenase [ubiquinone] iron-sulfur protein 7, mitochondrial [K03940; EC 7.1.1.2]
- NDUFS8 (107503528): NADH dehydrogenase [ubiquinone] iron-sulfur protein 8, mitochondrial [K03941; EC 7.1.1.2]
- NDUFV1 (107503551): NADH dehydrogenase [ubiquinone] flavoprotein 1, mitochondrial [K03942; EC 7.1.1.2]
- NDUFV2 (107498174): NADH dehydrogenase [ubiquinone] flavoprotein 2, mitochondrial isoform X1 [K03943; EC 7.1.1.2]
- NDUFV3 (107510187): NADH dehydrogenase [ubiquinone] flavoprotein 3, mitochondrial isoform X2 [K03944]
- NDUFA1 (118607707): NADH dehydrogenase [ubiquinone] 1 alpha subcomplex subunit 1 [K03945]
- NDUFA2 (107521562): NADH dehydrogenase [ubiquinone] 1 alpha subcomplex subunit 2 [K03946]
- NDUFA3 (107503054): NADH dehydrogenase [ubiquinone] 1 alpha subcomplex subunit 3 [K03947]
- 107500340: NADH dehydrogenase (ubiquinone) 1 alpha subcomplex subunit 4 [K03948]
- COXFA4L2 (107501488): NADH dehydrogenase [ubiquinone] 1 alpha subcomplex subunit 4-like 2 [K03948]
- COXFA4 (107518757): cytochrome c oxidase subunit NDUFA4 [K03948]
- NDUFA5 (107500215): NADH dehydrogenase [ubiquinone] 1 alpha subcomplex subunit 5 [K03949]
- NDUFA6 (107505569): NADH dehydrogenase [ubiquinone] 1 alpha subcomplex subunit 6 [K03950]
- NDUFA7 (107519918): NADH dehydrogenase [ubiquinone] 1 alpha subcomplex subunit 7 isoform X1 [K03951]
- NDUFA8 (107516331): NADH dehydrogenase [ubiquinone] 1 alpha subcomplex subunit 8 [K03952]
- NDUFA9 (107513442): NADH dehydrogenase [ubiquinone] 1 alpha subcomplex subunit 9, mitochondrial [K03953]
- NDUFA10 (107510586): NADH dehydrogenase [ubiquinone] 1 alpha subcomplex subunit 10, mitochondrial isoform X2 [K03954]
- NDUFAB1 (107516106): acyl carrier protein, mitochondrial [K03955]
- NDUFA11 (107510995): NADH dehydrogenase [ubiquinone] 1 alpha subcomplex subunit 11 [K03956]
- NDUFB1 (107511238): LOW QUALITY PROTEIN: NADH dehydrogenase [ubiquinone] 1 beta subcomplex subunit 1 [K03957]
- NDUFB2 (107504059): NADH dehydrogenase [ubiquinone] 1 beta subcomplex subunit 2, mitochondrial [K03958]
- NDUFB3 (107503161): NADH dehydrogenase [ubiquinone] 1 beta subcomplex subunit 3 isoform X1 [K03959]
- NDUFB4 (107517762): NADH dehydrogenase [ubiquinone] 1 beta subcomplex subunit 4 [K03960]
- NDUFB5 (107501648): NADH dehydrogenase [ubiquinone] 1 beta subcomplex subunit 5, mitochondrial isoform X1 [K03961]
- NDUFB6 (107502802): NADH dehydrogenase [ubiquinone] 1 beta subcomplex subunit 6 [K03962]
- NDUFB7 (107519420): NADH dehydrogenase [ubiquinone] 1 beta subcomplex subunit 7 [K03963]
- NDUFB8 (107499769): NADH dehydrogenase [ubiquinone] 1 beta subcomplex subunit 8, mitochondrial [K03964]
- NDUFB9 (107521586): NADH dehydrogenase [ubiquinone] 1 beta subcomplex subunit 9 isoform X1 [K03965]
- NDUFB10 (107506067): NADH dehydrogenase [ubiquinone] 1 beta subcomplex subunit 10 [K03966]
- NDUFC1 (107515342): NADH dehydrogenase [ubiquinone] 1 subunit C1, mitochondrial [K03967]
- NDUFC2 (107519203): NADH dehydrogenase [ubiquinone] 1 subunit C2 [K03968]
- CNR1 (107508671): cannabinoid receptor 1 [K04277]
- CACNA1A (107519399): voltage-dependent P/Q-type calcium channel subunit alpha-1A isoform X1 [K04344]
- PRKACB (107511590): cAMP-dependent protein kinase catalytic subunit beta isoform X1 [K04345; EC 2.7.11.11]
- PRKACA (107519437): cAMP-dependent protein kinase catalytic subunit alpha [K04345; EC 2.7.11.11]
- GNG14 (107519408): putative guanine nucleotide-binding protein G(I)/G(S)/G(O) subunit gamma-14 [K04347]
- GNG12 (107520565): guanine nucleotide-binding protein G(I)/G(S)/G(O) subunit gamma-12 [K04347]
- MAPK1 (107497830): mitogen-activated protein kinase 1 [K04371; EC 2.7.11.24]
- MAPK3 (107515836): mitogen-activated protein kinase 3 isoform X1 [K04371; EC 2.7.11.24]
- MAPK8 (107509910): mitogen-activated protein kinase 8 isoform X1 [K04440; EC 2.7.11.24]
- MAPK9 (107512328): mitogen-activated protein kinase 9 isoform X1 [K04440; EC 2.7.11.24]
- MAPK10 (107515392): mitogen-activated protein kinase 10 isoform X1 [K04440; EC 2.7.11.24]
- MAPK14 (107497883): mitogen-activated protein kinase 14 isoform X1 [K04441; EC 2.7.11.24]
- MAPK13 (107497895): mitogen-activated protein kinase 13 [K04441; EC 2.7.11.24]
- MAPK12 (107500264): mitogen-activated protein kinase 12 isoform X1 [K04441; EC 2.7.11.24]
- MAPK11 (107500274): mitogen-activated protein kinase 11 isoform X4 [K04441; EC 2.7.11.24]
- GNAO1 (107499654): guanine nucleotide-binding protein G(o) subunit alpha isoform X2 [K04534]
- GNB1 (107510694): guanine nucleotide-binding protein G(I)/G(S)/G(T) subunit beta-1 [K04536]
- GNB2 (107500009): guanine nucleotide-binding protein G(I)/G(S)/G(T) subunit beta-2 [K04537]
- GNB4 (107518411): guanine nucleotide-binding protein subunit beta-4 [K04538]
- GNB5 (107519728): guanine nucleotide-binding protein subunit beta-5 isoform X1 [K04539]
- GNG3 (107501581): guanine nucleotide-binding protein G(I)/G(S)/G(O) subunit gamma-3 [K04540]
- GNG4 (107520069): guanine nucleotide-binding protein G(I)/G(S)/G(O) subunit gamma-4 [K04541]
- GNG5 (107511584): guanine nucleotide-binding protein G(I)/G(S)/G(O) subunit gamma-5 [K04542]
- GNG7 (107520101): guanine nucleotide-binding protein G(I)/G(S)/G(O) subunit gamma-7 [K04543]
- GNG8 (107516040): guanine nucleotide-binding protein G(I)/G(S)/G(O) subunit gamma-8 [K04544]
- GNG10 (107502631): guanine nucleotide-binding protein G(I)/G(S)/G(O) subunit gamma-10 [K04545]
- GNG11 (107518824): guanine nucleotide-binding protein G(I)/G(S)/G(O) subunit gamma-11 [K04546]
- GNG13 (107506102): guanine nucleotide-binding protein G(I)/G(S)/G(O) subunit gamma-13 isoform X1 [K04547]
- GNGT1 (107518812): guanine nucleotide-binding protein G(T) subunit gamma-T1 [K04548]
- GNGT2 (107517574): guanine nucleotide-binding protein G(I)/G(S)/G(O) subunit gamma-T2 [K04549]
- GRM1 (107518526): metabotropic glutamate receptor 1 isoform X1 [K04603]
- GRM5 (107514938): metabotropic glutamate receptor 5 isoform X1 [K04604]
- GNAI2 (107513376): guanine nucleotide-binding protein G(i) subunit alpha-2 [K04630]
- GNAI3 (107516134): guanine nucleotide-binding protein G(i) subunit alpha [K04630]
- GNAI1 (107518173): guanine nucleotide-binding protein G(i) subunit alpha-1 [K04630]
- GNAQ (107517194): guanine nucleotide-binding protein G(q) subunit alpha [K04634]
- CACNA1B (107505355): voltage-dependent N-type calcium channel subunit alpha-1B isoform X4 [K04849]
- CACNA1C (107500540): voltage-dependent L-type calcium channel subunit alpha-1C isoform X1 [K04850]
- CACNA1D (107516535): voltage-dependent L-type calcium channel subunit alpha-1D isoform X12 [K04851]
- CACNA1F (107514999): voltage-dependent L-type calcium channel subunit alpha-1F isoform X1 [K04853]
- CACNA1S (107513628): voltage-dependent L-type calcium channel subunit alpha-1S [K04857]
- ITPR1 (107504134): inositol 1,4,5-trisphosphate receptor type 1 isoform X1 [K04958]
- ITPR2 (107497427): inositol 1,4,5-trisphosphate receptor type 2 isoform X1 [K04959]
- ITPR3 (107511965): inositol 1,4,5-trisphosphate receptor type 3 isoform X1 [K04960]
- KCNJ3 (107521176): G protein-activated inward rectifier potassium channel 1 isoform X1 [K04997]
- KCNJ5 (107507814): G protein-activated inward rectifier potassium channel 4 isoform X1 [K04999]
- KCNJ6 (107499288): G protein-activated inward rectifier potassium channel 2 isoform X1 [K05000]
- KCNJ9 (107507932): G protein-activated inward rectifier potassium channel 3 [K05002]
- GABRA2 (107511477): gamma-aminobutyric acid receptor subunit alpha-2 isoform X1 [K05175]
- GABRA5 (107515812): gamma-aminobutyric acid receptor subunit alpha-5 [K05175]
- GABRA4 (107519003): gamma-aminobutyric acid receptor subunit alpha-4 isoform X1 [K05175]
- GABRA3 (107520595): gamma-aminobutyric acid receptor subunit alpha-3 [K05175]
- GABRA1 (107521904): gamma-aminobutyric acid receptor subunit alpha-1 [K05175]
- GABRA6 (107521905): gamma-aminobutyric acid receptor subunit alpha-6 [K05175]
- GABRB3 (107515750): gamma-aminobutyric acid receptor subunit beta-3 [K05181]
- GABRB1 (107518995): gamma-aminobutyric acid receptor subunit beta-1 [K05181]
- GABRB2 (107521903): gamma-aminobutyric acid receptor subunit beta-2 isoform X1 [K05181]
- GABRD (107510686): LOW QUALITY PROTEIN: gamma-aminobutyric acid receptor subunit delta [K05184]
- GABRE (107520603): gamma-aminobutyric acid receptor subunit epsilon [K05185]
- GABRG1 (107511463): gamma-aminobutyric acid receptor subunit gamma-1 isoform X1 [K05186]
- GABRG3 (107515749): gamma-aminobutyric acid receptor subunit gamma-3 isoform X1 [K05186]
- GABRG2 (107521929): gamma-aminobutyric acid receptor subunit gamma-2 isoform X1 [K05186]
- GABRP (107518477): gamma-aminobutyric acid receptor subunit pi [K05189]
- GABRR2 (107508662): gamma-aminobutyric acid receptor subunit rho-2 [K05190]
- GABRR1 (107508665): gamma-aminobutyric acid receptor subunit rho-1 [K05190]
- GABRR3 (107516604): gamma-aminobutyric acid receptor subunit rho-3 [K05190]
- GABRQ (107520600): gamma-aminobutyric acid receptor subunit theta [K05192]
- GRIA1 (107521882): glutamate receptor 1 isoform X2 [K05197]
- GRIA2 (107507556): glutamate receptor 2 isoform X1 [K05198]
- GRIA3 (107505766): glutamate receptor 3 isoform X3 [K05199]
- GRIA4 (107518223): glutamate receptor 4 isoform X1 [K05200]
- PLCB3 (107497081): 1-phosphatidylinositol 4,5-bisphosphate phosphodiesterase beta-3 [K05858; EC 3.1.4.11]
- PLCB1 (107506114): 1-phosphatidylinositol 4,5-bisphosphate phosphodiesterase beta-1 isoform X1 [K05858; EC 3.1.4.11]
- PLCB2 (107514464): 1-phosphatidylinositol 4,5-bisphosphate phosphodiesterase beta-2 isoform X1 [K05858; EC 3.1.4.11]
- PLCB4 (107519930): 1-phosphatidylinositol 4,5-bisphosphate phosphodiesterase beta-4 isoform X1 [K05858; EC 3.1.4.11]
- GNB3 (107519797): guanine nucleotide-binding protein G(I)/G(S)/G(T) subunit beta-3 [K07825]
- GNG2 (107498117): guanine nucleotide-binding protein G(I)/G(S)/G(O) subunit gamma-2 [K07826]
- ADCY1 (107512406): adenylate cyclase type 1 isoform X1 [K08041; EC 4.6.1.1]
- ADCY2 (107502700): adenylate cyclase type 2 [K08042; EC 4.6.1.1]
- ADCY3 (107498506): adenylate cyclase type 3 isoform X2 [K08043; EC 4.6.1.1]
- ADCY4 (107498014): adenylate cyclase type 4 isoform X7 [K08044; EC 4.6.1.1]
- ADCY5 (107518038): adenylate cyclase type 5 isoform X1 [K08045; EC 4.6.1.1]
- ADCY6 (107514224): adenylate cyclase type 6 isoform X1 [K08046; EC 4.6.1.1]
- ADCY7 (107512248): adenylate cyclase type 7 isoform X1 [K08047; EC 4.6.1.1]
- ADCY8 (107497689): adenylate cyclase type 8 isoform X1 [K08048; EC 4.6.1.1]
- ADCY9 (107521680): adenylate cyclase type 9 [K08049; EC 4.6.1.1]
- NDUFB11 (107501551): NADH dehydrogenase [ubiquinone] 1 beta subcomplex subunit 11, mitochondrial [K11351]
- NDUFA12 (107519774): NADH dehydrogenase [ubiquinone] 1 alpha subcomplex subunit 12 [K11352]
- NDUFA13 (107503701): NADH dehydrogenase [ubiquinone] 1 alpha subcomplex subunit 13 [K11353]
- PTGS2 (107521616): prostaglandin G/H synthase 2 [K11987; EC 1.14.99.1]
- SLC17A8 (107497930): vesicular glutamate transporter 3 [K12302]
- SLC17A7 (107498877): vesicular glutamate transporter 1 [K12302]
- SLC17A6 (107507389): vesicular glutamate transporter 2 [K12302]
- ABHD6 (107503367): LOW QUALITY PROTEIN: monoacylglycerol lipase ABHD6 [K13700; EC 3.1.1.23]
- DAGLA (107504759): sn1-specific diacylglycerol lipase alpha isoform X1 [K13806; EC 3.1.1.116]
- DAGLB (107515924): sn1-specific diacylglycerol lipase beta [K13806; EC 3.1.1.116]
- NAPEPLD (107511511): N-acyl-phosphatidylethanolamine-hydrolyzing phospholipase D isoform X1 [K13985; EC 3.1.4.54]
- SLC32A1 (107512578): vesicular inhibitory amino acid transporter [K15015]
- RIMS1 (107519379): regulating synaptic membrane exocytosis protein 1 isoform X1 [K15291]
- FAAH (107517905): fatty-acid amide hydrolase 1 [K15528; EC 3.5.1.99]
- PRKCB (107516091): protein kinase C beta type isoform X1 [K19662; EC 2.7.11.13]
- PRKCG (107503061): protein kinase C gamma type isoform X2 [K19663; EC 2.7.11.13]
